Carbohydrate-active enzymes of one genome, by CAZy family (locus or protein name [GenBank protein]).
Glycoside Hydrolases (GH) in 11 proteins; GlycosylTransferases (GT) in 10 proteins; Carbohydrate Esterases (CE) in 1 proteins; Carbohydrate-Binding Modules (CBM) in 1 proteins

GH3 (1): Bho11B_005760 [AQX22598.1]
GH23 (2): Bho11B_006080 [AQX22630.1]; Bho11B_010920 [AQX23091.1]
GH24 (2): Bho11B_000350 [AQX22069.1]; Bho11B_004330 [AQX22458.1]
GH103 (1): Bho11B_005220 [AQX22544.1]
GHnc (3): Bho11B_011170 [AQX23116.1]; Bho11B_003030 [AQX22331.1]; Bho11B_008970 [AQX22901.1]
GT4 (1): Bho11B_012450 [AQX23241.1]
GT19 (1): Bho11B_007450 [AQX22758.1]
GT28 (1): Bho11B_006180 [AQX22639.1]
GT30 (1): Bho11B_004170 [AQX22443.1]
GT32 (1): Bho11B_010050 [AQX23005.1]
GT51 (3): Bho11B_008720 [AQX22878.1]; Bho11B_001180 [AQX22149.1]; Bho11B_012060 [AQX23204.1]
GT84+GH189+GH94 (1): Bho11B_003160 [AQX22344.1]
GT119 (1): Bho11B_006170 [AQX22638.1]
CE11 (1): Bho11B_006250 [AQX22646.1]
CBM50 (1): Bho11B_005840 [AQX22606.1]

Together, these records describe Bartonella sp. 11B.